Lipid IV(A) biosynthesis in Lutimaribacter pacificus

Class: Glycolipid biosynthesis. Proteins placed by automatic annotation (unreviewed entries).

Sub-pathway: lipid IV(A) from (3R)-3-hydroxytetradecanoyl-[acyl-carrier-protein] and UDP-N-acetyl-alpha-D-glucosamine
Step 1 of 6: acyl-[acyl-carrier-protein]--UDP-N-acetylglucosamine O-acyltransferase (EC 2.3.1.129). Genes: lpxA (SAMN05444142_10364, A0A1H0LR23)
  a (3R)-hydroxyacyl-[ACP] + UDP-N-acetyl-alpha-D-glucosamine = a UDP-3-O-[(3R)-3-hydroxyacyl]-N-acetyl-alpha-D-glucosamine + holo-[ACP] [RHEA:67812]
Step 2 of 6: UDP-3-O-acyl-N-acetylglucosamine deacetylase (EC 3.5.1.108). Genes: lpxC (SAMN05444142_103221, A0A1H0JLA5)
  a UDP-3-O-[(3R)-3-hydroxyacyl]-N-acetyl-alpha-D-glucosamine + H2O = a UDP-3-O-[(3R)-3-hydroxyacyl]-alpha-D-glucosamine + acetate [RHEA:67816]
Step 6 of 6: tetraacyldisaccharide 4'-kinase (EC 2.7.1.130). Genes: lpxK (SAMN05444142_102206, A0A1H0GF49)
  a lipid A disaccharide + ATP = a lipid IVA + ADP + H(+) [RHEA:67840]
